L-serine biosynthesis in Bucco capensis

Class: Amino-acid biosynthesis. Proteins placed by automatic annotation (unreviewed entries).

Sub-pathway: L-serine from 3-phospho-D-glycerate
Step 1 of 3: phosphoglycerate dehydrogenase (EC 1.1.1.95). Genes: Phgdh (BUCCAP_R12212, A0A7K9H8C0)
  (2R)-3-phosphoglycerate + NAD(+) = 3-phosphooxypyruvate + NADH + H(+) [RHEA:12641]
Step 2 of 3: phosphoserine transaminase (EC 2.6.1.52). Genes: Psat1 (BUCCAP_R04231, A0A7K9IAE0)
  O-phospho-L-serine + 2-oxoglutarate = 3-phosphooxypyruvate + L-glutamate [RHEA:14329]
Step 3 of 3: phosphoserine phosphatase (EC 3.1.3.3). Genes: Psph (BUCCAP_R03368, A0A7K9HUW4)
  O-phospho-L-serine + H2O = L-serine + phosphate [RHEA:21208]
  O-phospho-D-serine + H2O = D-serine + phosphate [RHEA:24873]
